Organism: Panicum hallii
Source: MapMan bin assignment (PLAZA 5.0)

Genes assigned to this bin (5):
Pahal.3G217000, Pahal.5G140450, Pahal.5G141300, Pahal.5G141700, Pahal.5G141800

MapMan bin: RNA biosynthesis > RNA polymerase II-dependent transcription > transcription initiation > TFIIf basal transcription factor heterodimer > subunit beta
Identifier: 15.3.3.4.2
Parent bin: RNA biosynthesis > RNA polymerase II-dependent transcription > transcription initiation > TFIIf basal transcription factor heterodimer
